Manes.05G184900 targets (part 5 of 5)
Manihot esculenta, PlantRegMap

Method: promoter scan with the factor's binding motif, no further support

Genes with the motif in their promoter, continued:
Manes.S095200, Manes.S095900, Manes.S096000, Manes.S096900, Manes.S097500, Manes.S097800, Manes.S098000, Manes.S098500, Manes.S098700, Manes.S099300, Manes.S099400, Manes.S099500, Manes.S100500, Manes.S101200, Manes.S101400, Manes.S101600, Manes.S101700, Manes.S101800, Manes.S103900, Manes.S105700, Manes.S106500, Manes.S107800, Manes.S108200, Manes.S108300, Manes.S109100,
Manes.S109900, Manes.S110500, Manes.S111300, Manes.S111700, Manes.S112900
